Organism: Equus caballus

Ligands in cell-cell communication lists:
1. SLPI: listed by ConnectomeDB2025; inferred from the human pair; PMID 19333378

Receptor: PLSCR4